Sphingolipid metabolism

Organism: Schizosaccharomyces pombe
Source: Reactome R-SPO-428157; GO: sphingolipid metabolic process (GO:0006665)

Inferred computationally, by protein orthology, from the curated human pathway; names of forms and residue numbers follow that pathway's proteins.

Evidence (PubMed): 18165232, 12011104, 18216770, 28295942

Part of: Metabolism of lipids
Contains the pathways:
- Glycosphingolipid metabolism
- Sphingolipid de novo biosynthesis
- Sphingolipid catabolism

Participating genes (sub-pathways included) (14): SPAC823.11, SPBC530.09c, SPBC725.05c, SPBPB10D8.02c, SPCC1450.15, abc2, abc3, css1, dpp1, lac1, lag1, lcb4, ppn1, tim54